Xanthomonas campestris pv. campestris 12112
===========================================

Carbohydrate-active enzymes of this genome, by CAZy family (locus or protein name [GenBank protein]).
Taxonomy ID: 340
Lineage: cellular organisms; Bacteria; Pseudomonadati; Pseudomonadota; Gammaproteobacteria; Lysobacterales; Lysobacteraceae; Xanthomonas; Xanthomonas campestris
Glycoside Hydrolases (GH) in 98 proteins; GlycosylTransferases (GT) in 52 proteins; Polysaccharide Lyases (PL) in 6 proteins; Carbohydrate Esterases (CE) in 9 proteins; Carbohydrate-Binding Modules (CBM) in 15 proteins

GH1 (1): JH286_19395 [WDJ46936.1]
GH2 (4): JH286_00725 [WDJ49248.1]; JH286_14580 [WDJ46114.1]; JH286_16365 [WDJ46405.1]; JH286_06200 [WDJ48424.1]
GH3 (8): JH286_15470 [WDJ46268.1]; JH286_14445 (NagZ) [WDJ46090.1]; JH286_06195 [WDJ48423.1]; JH286_13810 [WDJ49430.1]; JH286_00785 [WDJ49249.1]; JH286_19965 [WDJ47042.1]; JH286_12005 [WDJ45659.1]; JH286_14610 (fragment) [WDJ46119.1]
GH5 (4): JH286_11990 [WDJ45656.1]; JH286_21665 [WDJ49541.1]; JH286_21650 [WDJ47344.1]; JH286_21660 [WDJ47346.1]
GH5+CBM2 (1): JH286_18105 [WDJ46712.1]
GH5+CBM63 (1): JH286_18185 [WDJ46723.1]
GH6 (2): JH286_16355 [WDJ46403.1]; JH286_18180 [WDJ49498.1]
GH9 (1): JH286_08760 [WDJ48873.1]
GH10 (2): JH286_00730 [WDJ47485.1]; JH286_00715 [WDJ47483.1]
GH12 (2): JH286_17415 [WDJ46587.1]; JH286_17420 [WDJ46588.1]
GH13 (6): JH286_17320 [WDJ49486.1]; JH286_21070 [WDJ47246.1]; JH286_04000 [WDJ49303.1]; JH286_02670 (TreY) [WDJ47819.1]; JH286_08365 [WDJ48803.1]; JH286_21065 (TreS) [WDJ47245.1]
GH15 (2): JH286_05480 [WDJ48300.1]; JH286_01360 [WDJ47596.1]
GH16 (1): JH286_14920 [WDJ46172.1]
GH18 (1): JH286_06210 [WDJ48426.1]
GH20 (1): JH286_06205 [WDJ48425.1]
GH23 (3): JH286_09080 [WDJ48931.1]; JH286_05220 [WDJ48253.1]; JH286_17550 [WDJ46611.1]
GH23+CBM50 (1): JH286_07895 [WDJ48721.1]
GH28 (2): JH286_17820 [WDJ46660.1]; JH286_09375 [WDJ48987.1]
GH29 (2): JH286_14605 [WDJ46118.1]; JH286_06215 [WDJ48427.1]
GH30 (2): JH286_15535 [WDJ46280.1]; JH286_04575 [WDJ48142.1]
GH31 (1): JH286_12100 [WDJ45674.1]
GH33 (1): JH286_06110 [WDJ48411.1]
GH35 (3): JH286_12110 [WDJ45675.1]; JH286_08675 [WDJ48856.1]; JH286_06180 [WDJ48421.1]
GH37 (1): JH286_18150 (TreA) [WDJ46719.1]
GH39 (1): JH286_01455 [WDJ47615.1]
GH43 (1): JH286_00695 [WDJ47480.1]
GH43+CBM91 (4): JH286_20980 [WDJ47232.1]; JH286_00995 [WDJ47530.1]; JH286_14975 [WDJ46182.1]; JH286_00790 [WDJ49250.1]
GH51 (1): JH286_14905 [WDJ46169.1]
GH53 (2): JH286_03505 [WDJ47960.1]; JH286_14575 [WDJ46113.1]
GH67 (1): JH286_00805 [WDJ49251.1]
GH73 (1): JH286_11160 (FlgJ) [WDJ45512.1]
GH74 (1): JH286_12120 [WDJ45677.1]
GH77 (1): JH286_02665 [WDJ47818.1]
GH84 (1): JH286_10735 [WDJ49210.1]
GH92 (4): JH286_17240 [WDJ46557.1]; JH286_15515 [WDJ46277.1]; JH286_06185 [WDJ48422.1]; JH286_00170 [WDJ47393.1]
GH94 (1): JH286_00930 [WDJ49253.1]
GH95 (1): JH286_12095 [WDJ45673.1]
GH97 (2): JH286_16370 [WDJ46406.1]; JH286_08350 [WDJ48800.1]
GH103 (2): JH286_17815 (MltB) [WDJ46659.1]; JH286_00515 [WDJ47454.1]
GH113 (1): JH286_03650 [WDJ47982.1]
GH125 (1): JH286_06190 [WDJ49327.1]
GH144 (1): JH286_09685 [WDJ49043.1]
GH146 (1): JH286_08710 [WDJ48863.1]
GH158 (1): JH286_03950 [WDJ48032.1]
GH186 (1): JH286_00585 [WDJ47461.1]
GHnc (8): JH286_21885 [WDJ49569.1]; JH286_08290 [WDJ48792.1]; JH286_22750 [WDJ49723.1]; JH286_14650 [WDJ49443.1]; JH286_18850 [WDJ46836.1]; JH286_02870 [WDJ47854.1]; JH286_15815 (MltG) [WDJ46321.1]; JH286_17810 [WDJ46658.1]
GT1 (2): JH286_02080 [WDJ47722.1]; JH286_08515 [WDJ48829.1]
GT2 (13): JH286_15880 (fragment) [WDJ46332.1]; JH286_19245 [WDJ46907.1]; JH286_18075 (MdoH) [WDJ46706.1]; JH286_03640 [WDJ47981.1]; JH286_15875 (fragment) [WDJ46331.1]; JH286_19605 [WDJ46972.1]; JH286_08505 [WDJ48827.1]; JH286_01330 [WDJ47590.1]; JH286_06350 [WDJ48453.1]; JH286_18660 [WDJ46802.1]; JH286_02145 [WDJ47733.1]; JH286_12520 [WDJ45748.1]; JH286_03630 [WDJ47979.1]
GT2+GT2 (1): JH286_11240 [WDJ45527.1]
GT2+GTnc (1): JH286_05980 [WDJ48388.1]
GT4 (8): JH286_08450 [WDJ48816.1]; JH286_05100 [WDJ48239.1]; JH286_12490 [WDJ49415.1]; JH286_12485 [WDJ45742.1]; JH286_19385 [WDJ46934.1]; JH286_18700 [WDJ46809.1]; JH286_17230 [WDJ46555.1]; JH286_18720 [WDJ46812.1]
GT5 (1): JH286_02650 (GlgA) [WDJ47815.1]
GT9 (1): JH286_15975 [WDJ46347.1]
GT19 (1): JH286_14025 (LpxB) [WDJ46014.1]
GT20 (2): JH286_05715 (GgpS) [WDJ48344.1]; JH286_05475 (OtsA) [WDJ48299.1]
GT25 (1): JH286_20730 [WDJ47183.1]
GT26 (1): JH286_08475 [WDJ48821.1]
GT28 (1): JH286_03875 (MurG) [WDJ48020.1]
GT30 (1): JH286_17215 (WaaA) [WDJ46552.1]
GT32 (1): JH286_08785 [WDJ48878.1]
GT41 (1): JH286_04620 [WDJ48151.1]
GT51 (4): JH286_15695 (PbpC) [WDJ49459.1]; JH286_16715 [WDJ46468.1]; JH286_06345 (MtgA) [WDJ48452.1]; JH286_05985 (MrcB) [WDJ48389.1]
GT70 (1): JH286_08465 [WDJ48819.1]
GT84+GH189+GH94 (1): JH286_10570 [WDJ49185.1]
GT94 (1): JH286_08455 [WDJ48817.1]
GT119 (2): JH286_17850 (RodA) [WDJ46665.1]; JH286_03870 (FtsW) [WDJ48019.1]
GT121 (2): JH286_19610 [WDJ46973.1]; JH286_17225 [WDJ46554.1]
GTnc (4): JH286_17485 [WDJ46600.1]; JH286_12675 [WDJ45778.1]; JH286_18275 [WDJ46738.1]; JH286_03595 [WDJ47975.1]
PL1 (4): JH286_18510 (fragment) [WDJ49506.1]; JH286_18520 [WDJ46775.1]; JH286_18515 [WDJ46774.1]; JH286_06605 [WDJ48497.1]
PL3 (1): JH286_14760 [WDJ46142.1]
PL10 (1): JH286_21145 (PelA) [WDJ47258.1]
CE4 (1): JH286_20310 (PuuE) [WDJ47107.1]
CE8 (2): JH286_09380 [WDJ48988.1]; JH286_21150 [WDJ47259.1]
CE9 (1): JH286_17570 (NagA) [WDJ46614.1]
CE11 (1): JH286_03905 [WDJ48025.1]
CE12 (2): JH286_20955 [WDJ47227.1]; JH286_21015 [WDJ49530.1]
CE20 (2): JH286_00800 [WDJ47496.1]; JH286_12115 [WDJ45676.1]
CBM48+GH13 (5): JH286_02660 (TreZ) [WDJ47817.1]; JH286_21060 (GlgB) [WDJ47244.1]; JH286_02655 [WDJ47816.1]; JH286_05325 (GlgX) [WDJ48272.1]; JH286_02680 (GlgX) [WDJ47821.1]
CBM50 (3): JH286_19635 [WDJ46978.1]; JH286_19815 [WDJ47013.1]; JH286_12335 [WDJ45713.1]